# Parathyroid hormone synthesis, secretion and action - Pipistrellus kuhlii (Kuhl's pipistrelle)
KEGG pathway pkl04928
Organism: Pipistrellus kuhlii (Kuhl's pipistrelle) (Eukaryotes > Animals > Mammals > Chiroptera)
Projected from a reference pathway through KEGG orthologs, so not all of it need apply to this organism.
Class: Organismal Systems > Endocrine system

Parathyroid hormone (PTH) is a key regulator of calcium and phosphorus homeostasis. The principal regulators of PTH secretion are extracellular ionized calcium (Ca2+) and 1,25-dihydroxyvitamin D (1,25(OH)2D3). Under conditions of dietary Ca restriction, a decrement in serum Ca concentration induces release of PTH from the parathyroid gland. PTH acts on bone and kidney to stimulate bone turnover, increase the circulating levels of 1,25(OH)2D3 and calcium and inhibit the reabsorption of phosphate from the glomerular filtrate. This hormone exerts its actions via binding to the PTH/PTH-related peptide receptor (PTH1R). PTH1R primarily activates two sub-types of heterotrimeric Gproteins: Gs and Gq , which in turn regulate the activity of adenylyl cyclases and phospholipase C (PLC) that control the flow of cAMP/PKA and IP/PKC signaling cascades, respectively.

Interactions and regulation (reference wiring, genes placed by orthology):
- Key: -> activation, -| inhibition, => induced expression, =| repressed expression, --- binding, -+- dissociation, ..> indirect effect, -/- lost interaction, ... state change.
- Calcium cation -> CASR
- CASR -> GNAI1/GNAI2/GNAI3; GNAQ/GNA11
- GNAI1/GNAI2/GNAI3 -| ADCY1 group (ADCY1, ADCY2, ADCY3, ADCY4, ADCY5, ADCY6, ADCY7, ADCY8, ADCY9)
- ADCY1 group -> 3',5'-Cyclic AMP
- GNAQ/GNA11 -> PLCB3 group (PLCB3, PLCB4, PLCB1, PLCB2)
- PLCB3 group -> D-myo-Inositol 1,4,5-trisphosphate
- D-myo-Inositol 1,4,5-trisphosphate -> ITPR1/ITPR2/ITPR3
- FGF23 -> FGFR1
- FGFR1 --- KL
- Calcitriol -> VDR
- MAPK3/MAPK1 -> EGR1
- the complex of FGFR1 + KL -> MAPK3/MAPK1 (indirect effect)
- MAPK3/MAPK1 -> SGK1 (phosphorylation)
- MAPK3/MAPK1 -| 118730267 [CYP27B1] (indirect effect)
- MAPK3/MAPK1 -> 118708044 [CYP24A1] (indirect effect)
- SGK1 -> WNK3 group (WNK3, WNK2, WNK4, WNK1); NHERF1 (phosphorylation)
- WNK3 group -> TRPV5; STK39/OXSR1 (phosphorylation)
- STK39/OXSR1 -> SLC12A3 (phosphorylation)
- Calcium cation -> PRKCA/PRKCB/PRKCG
- PRKCA/PRKCB/PRKCG -> TRPV5; NHERF1 (phosphorylation)
- SLC34A1/118729680 [SLC34A] --- NHERF1
- PTHLH -> PTH1R
- PTH1R -> ARRB1/ARRB2; GNAQ/GNA11; 118708733 [GNAS]/118708738 [GNAS]; GNA12/GNA13; GNAI1/GNAI2/GNAI3
- PLCB3 group -> Diacylglycerol
- Diacylglycerol -> PRKCA/PRKCB/PRKCG
- GNA12/GNA13 -> ARHGEF1/ARHGEF11/AKAP13
- ARHGEF1/ARHGEF11/AKAP13 -> RHOA/118703292 [RHOA]/118715172 [RHOA]
- RHOA/118703292 [RHOA]/118715172 [RHOA] -> PLD1/PLD2
- 118708733 [GNAS]/118708738 [GNAS] -> ADCY1 group
- 3',5'-Cyclic AMP -> PRKACB/PRKACA
- PRKACB/PRKACA -> 118730267 [CYP27B1] (indirect effect)
- PRKACB/PRKACA -| 118708044 [CYP24A1]; MEF2A/MEF2C/MEF2D (indirect effect)
- PRKACB/PRKACA -> TRPV5; NHERF1; 118704783 [EGD2]; CREB1 group (CREB1, ATF2, CREB3L1, CREB3L2, CREB3, CREB3L4, CREB3L3, ATF4, CREB5, ATF6B); RUNX2 (phosphorylation)
- PRKACB/PRKACA => NR4A2 (indirect effect)
- NR4A2 => FGF23
- MEF2A/MEF2C/MEF2D => SOST
- RUNX2 => MMP13
- CREB1 group => TNFSF11; BCL2; CDKN1A; FOS
- ARRB1/ARRB2 -> ARAF group (ARAF, BRAF, RAF1, 118731837 [RAF1])
- ARAF group -> MAP2K1 (phosphorylation)
- MAP2K1 -> MAPK3/MAPK1 (phosphorylation)
- GNAI1/GNAI2/GNAI3 -> MMP14 group (MMP14, MMP15, MMP16, MMP17, MMP24, MMP25)
- MMP14 group -> HBEGF
- HBEGF -> EGFR
- EGFR -> MAPK3/MAPK1 (indirect effect)
- the complex of 118704783 [EGD2] + JUND => BGLAP; LRP5/LRP6
- FOS --- RUNX2

Genes:
- PLD1 (118722696): phospholipase D1 isoform X1 [K01115; EC 3.1.4.4]
- PLD2 (118727000): phospholipase D2 isoform X1 [K01115; EC 3.1.4.4]
- BCL2 (118707440): apoptosis regulator Bcl-2 isoform X1 [K02161]
- PRKCA (118726595): protein kinase C alpha type isoform X1 [K02677; EC 2.7.11.13]
- LRP5 (118712500): low-density lipoprotein receptor-related protein 5 isoform X1 [K03068]
- LRP6 (118730116): low-density lipoprotein receptor-related protein 6 isoform X1 [K03068]
- 118704783: nascent polypeptide-associated complex subunit alpha [K03626]
- PRKACB (118722881): cAMP-dependent protein kinase catalytic subunit beta isoform X1 [K04345; EC 2.7.11.11]
- PRKACA (118731187): cAMP-dependent protein kinase catalytic subunit alpha isoform X1 [K04345; EC 2.7.11.11]
- GNA12 (118711380): guanine nucleotide-binding protein subunit alpha-12 isoform X1 [K04346]
- EGFR (118727800): epidermal growth factor receptor [K04361; EC 2.7.10.1]
- FGFR1 (118728579): fibroblast growth factor receptor 1 isoform X1 [K04362; EC 2.7.10.1]
- BRAF (118713842): serine/threonine-protein kinase B-raf isoform X1 [K04365; EC 2.7.11.1]
- RAF1 (118715231): RAF proto-oncogene serine/threonine-protein kinase isoform X1 [K04366; EC 2.7.11.1]
- 118731837: LOW QUALITY PROTEIN: RAF proto-oncogene serine/threonine-protein kinase-like [K04366; EC 2.7.11.1]
- MAP2K1 (118719104): dual specificity mitogen-activated protein kinase kinase 1 isoform X1 [K04368; EC 2.7.12.2]
- MAPK3 (118704886): mitogen-activated protein kinase 3 [K04371; EC 2.7.11.24]
- MAPK1 (118725266): mitogen-activated protein kinase 1 isoform X1 [K04371; EC 2.7.11.24]
- ATF4 (118728295): cyclic AMP-dependent transcription factor ATF-4 [K04374]
- FOS (118715156): proto-oncogene c-Fos [K04379]
- ARRB1 (118712559): beta-arrestin [K04439]
- ARRB2 (118727007): beta-arrestin [K04439]
- JUND (118725803): transcription factor jun-D [K04449]
- ATF2 (118709956): cyclic AMP-dependent transcription factor ATF-2 isoform X1 [K04450]
- MEF2C (118702809): myocyte-specific enhancer factor 2C isoform X1 [K04454]
- 118703292: transforming protein RhoA-like [K04513]
- 118715172: transforming protein RhoA-like isoform X1 [K04513]
- RHOA (118715673): transforming protein RhoA [K04513]
- PTH1R (118714791): parathyroid hormone receptor 1 [K04585]
- CASR (118723844): calcium-sensing receptor [K04612]
- GNAI1 (118714364): guanine nucleotide-binding protein G(i) subunit alpha-1 isoform X1 [K04630]
- GNAI2 (118715646): guanine nucleotide-binding protein G(i) subunit alpha-2 [K04630]
- GNAI3 (118727148): guanine nucleotide-binding protein G(i) subunit alpha [K04630]
- 118708733: guanine nucleotide-binding protein G(s) subunit alpha [K04632]
- 118708738: guanine nucleotide-binding protein G(s) subunit alpha [K04632]
- GNAQ (118716462): guanine nucleotide-binding protein G(q) subunit alpha [K04634]
- GNA11 (118731318): guanine nucleotide-binding protein subunit alpha-11 [K04635]
- GNA13 (118726223): guanine nucleotide-binding protein subunit alpha-13 [K04639]
- SP1 (118728518): transcription factor Sp1 [K04684]
- ITPR1 (118715601): inositol 1,4,5-trisphosphate receptor type 1 isoform X1 [K04958]
- ITPR2 (118730836): inositol 1,4,5-trisphosphate receptor type 2 isoform X1 [K04959]
- ITPR3 (118705642): inositol 1,4,5-trisphosphate receptor type 3 isoform X1 [K04960]
- TRPV5 (118714163): transient receptor potential cation channel subfamily V member 5 [K04974]
- TNFSF11 (118730609): tumor necrosis factor ligand superfamily member 11 [K05473]
- PLCB3 (118707269): 1-phosphatidylinositol 4,5-bisphosphate phosphodiesterase beta-3 isoform X1 [K05858; EC 3.1.4.11]
- PLCB4 (118707553): 1-phosphatidylinositol 4,5-bisphosphate phosphodiesterase beta-4 isoform X1 [K05858; EC 3.1.4.11]
- PLCB1 (118708478): 1-phosphatidylinositol 4,5-bisphosphate phosphodiesterase beta-1 isoform X1 [K05858; EC 3.1.4.11]
- PLCB2 (118723641): 1-phosphatidylinositol 4,5-bisphosphate phosphodiesterase beta-2 isoform X1 [K05858; EC 3.1.4.11]
- CREB1 (118708958): cyclic AMP-responsive element-binding protein 1 isoform X1 [K05870]
- CDKN1A (118705573): cyclin-dependent kinase inhibitor 1 [K06625]
- 118708044: 1,25-dihydroxyvitamin D(3) 24-hydroxylase, mitochondrial isoform X1 [K07436; EC 1.14.15.16]
- 118730267: 25-hydroxyvitamin D-1 alpha hydroxylase, mitochondrial isoform X1 [K07438; EC 1.14.15.18]
- MMP14 (118724917): matrix metalloproteinase-14 [K07763; EC 3.4.24.80]
- MMP13 (118713359): collagenase 3 [K07994; EC 3.4.24.-]
- MMP15 (118720597): matrix metalloproteinase-15 isoform X1 [K07995; EC 3.4.24.-]
- MMP16 (118718489): matrix metalloproteinase-16 [K07996; EC 3.4.24.-]
- MMP17 (118716871): matrix metalloproteinase-17 [K07997; EC 3.4.24.-]
- MMP24 (118707350): matrix metalloproteinase-24 [K08002; EC 3.4.24.-]
- MMP25 (118703158): matrix metalloproteinase-25 [K08003; EC 3.4.24.-]
- ADCY1 (118720332): adenylate cyclase type 1 [K08041; EC 4.6.1.1]
- ADCY2 (118703044): adenylate cyclase type 2 isoform X1 [K08042; EC 4.6.1.1]
- ADCY3 (118717241): adenylate cyclase type 3 isoform X1 [K08043; EC 4.6.1.1]
- ADCY4 (118725960): adenylate cyclase type 4 isoform X1 [K08044; EC 4.6.1.1]
- ADCY5 (118722731): adenylate cyclase type 5 [K08045; EC 4.6.1.1]
- ADCY6 (118730217): adenylate cyclase type 6 [K08046; EC 4.6.1.1]
- ADCY7 (118720641): adenylate cyclase type 7 [K08047; EC 4.6.1.1]
- ADCY8 (118718663): adenylate cyclase type 8 isoform X1 [K08048; EC 4.6.1.1]
- ADCY9 (118703343): adenylate cyclase type 9 [K08049; EC 4.6.1.1]
- HBEGF (118711649): heparin-binding EGF-like growth factor [K08523]
- RXRA (118707032): retinoic acid receptor RXR-alpha [K08524]
- RXRB (118705657): retinoic acid receptor RXR-beta isoform X1 [K08525]
- RXRG (118721741): retinoic acid receptor RXR-gamma [K08526]
- VDR (118729445): vitamin D3 receptor [K08539]
- NR4A2 (118709570): nuclear receptor subfamily 4 group A member 2 isoform X1 [K08558]
- STK39 (118709415): STE20\/SPS1-related proline-alanine-rich protein kinase [K08835; EC 2.7.11.1]
- OXSR1 (118715490): serine\/threonine-protein kinase OSR1 isoform X1 [K08835; EC 2.7.11.1]
- ARAF (118731760): serine/threonine-protein kinase A-Raf [K08845; EC 2.7.11.1]
- WNK3 (118714039): serine\/threonine-protein kinase WNK3 [K08867; EC 2.7.11.1]
- WNK2 (118714772): serine\/threonine-protein kinase WNK2 isoform X1 [K08867; EC 2.7.11.1]
- WNK4 (118726421): serine\/threonine-protein kinase WNK4 isoform X1 [K08867; EC 2.7.11.1]
- WNK1 (118729697): serine\/threonine-protein kinase WNK1 isoform X1 [K08867; EC 2.7.11.1]
- MAFB (118707645): transcription factor MafB [K09036]
- CREB5 (118727782): cyclic AMP-responsive element-binding protein 5 isoform X1 [K09047]
- CREB3L1 (118712920): cyclic AMP-responsive element-binding protein 3-like protein 1 isoform X1 [K09048]
- CREB3L2 (118713461): cyclic AMP-responsive element-binding protein 3-like protein 2 isoform X1 [K09048]
- CREB3 (118716330): cyclic AMP-responsive element-binding protein 3 [K09048]
- CREB3L4 (118721119): cyclic AMP-responsive element-binding protein 3-like protein 4 isoform X1 [K09048]
- CREB3L3 (118731352): cyclic AMP-responsive element-binding protein 3-like protein 3 isoform X1 [K09048]
- ATF6B (118705726): LOW QUALITY PROTEIN: cyclic AMP-dependent transcription factor ATF-6 beta [K09049]
- EGR1 (118711149): early growth response protein 1 [K09203]
- MEF2A (118704308): myocyte-specific enhancer factor 2A isoform X1 [K09260]
- MEF2D (118721248): myocyte-specific enhancer factor 2D isoform X1 [K09262]
- RUNX2 (118705191): runt-related transcription factor 2 isoform X1 [K09278]
- ARHGEF1 (118702293): Rho guanine nucleotide exchange factor 1 [K12330]
- ARHGEF11 (118721275): Rho guanine nucleotide exchange factor 11 [K12331]
- PDE4D (118703581): cAMP-specific 3',5'-cyclic phosphodiesterase 4D isoform X1 [K13293; EC 3.1.4.53]
- PDE4B (118722594): cAMP-specific 3',5'-cyclic phosphodiesterase 4B isoform X1 [K13293; EC 3.1.4.53]
- PDE4C (118725901): cAMP-specific 3',5'-cyclic phosphodiesterase 4C isoform X1 [K13293; EC 3.1.4.53]
- PDE4A (118731198): cAMP-specific 3',5'-cyclic phosphodiesterase 4A isoform X1 [K13293; EC 3.1.4.53]
- SGK1 (118705938): serine\/threonine-protein kinase Sgk1 isoform X1 [K13302; EC 2.7.11.1]
- NHERF1 (118704605): sodium/hydrogen exchange regulatory cofactor NHE-RF1 [K13365]
- SLC12A3 (118720531): solute carrier family 12 (sodium/chloride transporter), member 3 [K14426]
- SLC34A1 (118710680): sodium-dependent phosphate transport protein 2A [K14683]
- 118729680: LOW QUALITY PROTEIN: sodium-dependent phosphate transport protein 2B-like [K14683]
- KL (118730619): klotho [K14756; EC 3.2.1.31]
- AKAP13 (118704300): A-kinase anchor protein 13 [K16529]
- SOST (118726443): sclerostin [K16834]
- GATA3 (118702061): trans-acting T-cell-specific transcription factor GATA-3 isoform X1 [K17895]
- PRKCB (118731558): protein kinase C beta type isoform X1 [K19662; EC 2.7.11.13]
- PRKCG (118719731): protein kinase C gamma type [K19663; EC 2.7.11.13]
- GCM1 (118705604): chorion-specific transcription factor GCMa [K21598]
- GCM2 (118723796): chorion-specific transcription factor GCMb [K21598]
- FGF23 (118729553): fibroblast growth factor 23 [K22428]
- PTHLH (118730297): parathyroid hormone-related hormone [K22608]
- BGLAP (118721427): osteocalcin [K22609]
